Hydrogen sulfide biosynthesis in Solimicrobium silvestre

Class: Sulfur metabolism. Proteins placed by automatic annotation (unreviewed entries).

Sub-pathway: sulfite from sulfate
Step 2 of 3: adenylyl-sulfate kinase (EC 2.7.1.25). Genes: cysC (S2091_1557, A0A2S9H117), cysC (S2091_0283, A0A2S9H540)
  adenosine 5'-phosphosulfate + ATP = 3'-phosphoadenylyl sulfate + ADP + H(+) [RHEA:24152]
